Pathway: Bacterial chemotaxis - Clostridium diolis
KEGG pathway cdy02030
Organism: Clostridium diolis (Prokaryotes > Bacteria > Clostridia > Clostridium)
Genes are placed on KEGG's reference pathway by orthology. The organism may not use every step.
Class: Cellular Processes > Cell motility

## Interactions and regulation (reference wiring, genes placed by orthology)
* Key: -> activation, -| inhibition, => induced expression, =| repressed expression, --- binding, -+- dissociation, ..> indirect effect, -/- lost interaction, ... state change.
* F3K33_20565 [cheA] group (F3K33_20565 [cheA], F3K33_21405 [cheA], F3K33_22035 [cheA], F3K33_24640 [cheA]) -> F3K33_21390 [cheB]/F3K33_22045 [cheB]/F3K33_24625 [cheB] (phosphorylation)
* F3K33_21390 [cheB]/F3K33_22045 [cheB]/F3K33_24625 [cheB] -> F3K33_15040 [mcp] group (F3K33_15040 [mcp], F3K33_18760 [mcp], F3K33_20555 [mcp], F3K33_24600 [mcp], F3K33_24610 [mcp], F3K33_24635 [mcp]) (demethylation, inhibition)
* F3K33_15040 [mcp] group -> F3K33_20565 [cheA] group
* F3K33_22050 [cheD] -> F3K33_15040 [mcp] group
* F3K33_21395 [cheR]/F3K33_22040 [cheR]/F3K33_24630 [cheR] -> F3K33_15040 [mcp] group (methylation, inhibition)
* D-Ribose -> F3K33_20865 [rbsB]/F3K33_25530 [rbsB]
* D-Galactose -> F3K33_16780 [mglB]/F3K33_22680 [mglB]

## Genes
* F3K33_21395: protein-glutamate O-methyltransferase CheR [K00575; EC 2.1.1.80]
* F3K33_22040: protein-glutamate O-methyltransferase CheR [K00575; EC 2.1.1.80]
* F3K33_24630: chemotaxis protein CheR [K00575; EC 2.1.1.80]
* fliG (F3K33_21840): flagellar motor switch protein FliG [K02410]
* fliM (F3K33_22015): flagellar motor switch protein FliM [K02416]
* fliY (F3K33_22010): flagellar motor switch protein FliN [K02417]
* F3K33_15040: methyl-accepting chemotaxis protein [K03406]
* F3K33_18760: methyl-accepting chemotaxis protein [K03406]
* F3K33_20555: HAMP domain-containing protein [K03406]
* F3K33_24600: HAMP domain-containing protein [K03406]
* F3K33_24610: HAMP domain-containing protein [K03406]
* F3K33_24635: HAMP domain-containing protein [K03406]
* F3K33_20565: chemotaxis protein CheA [K03407; EC 2.7.13.3]
* F3K33_21405: chemotaxis protein CheA [K03407; EC 2.7.13.3]
* F3K33_22035: chemotaxis protein CheA [K03407; EC 2.7.13.3]
* F3K33_24640: chemotaxis protein CheA [K03407; EC 2.7.13.3]
* F3K33_22050: chemotaxis protein CheD [K03411; EC 3.5.1.44]
* F3K33_21390: chemotaxis response regulator protein-glutamate methylesterase [K03412; EC 3.1.1.61, 3.5.1.44]
* F3K33_22045: chemotaxis response regulator protein-glutamate methylesterase [K03412; EC 3.1.1.61, 3.5.1.44]
* F3K33_24625: chemotaxis response regulator protein-glutamate methylesterase [K03412; EC 3.1.1.61, 3.5.1.44]
* F3K33_20865: sugar ABC transporter substrate-binding protein [K10439]
* F3K33_25530: sugar ABC transporter substrate-binding protein [K10439]
* F3K33_16780: galactose ABC transporter substrate-binding protein [K10540]
* F3K33_22680: galactose ABC transporter substrate-binding protein [K10540]
